Protoporphyrin-IX biosynthesis in Fusarium culmorum

Class: Porphyrin-containing compound metabolism. Proteins placed by automatic annotation (unreviewed entries).

Sub-pathway: 5-aminolevulinate from glycine
Step 1 of 1: 5-aminolevulinate synthase (EC 2.3.1.37). Genes: FCULG_00008065 (A0A2T4H2H3)
  succinyl-CoA + glycine + H(+) = 5-aminolevulinate + CO2 + CoA [RHEA:12921]

Sub-pathway: coproporphyrinogen-III from 5-aminolevulinate
Step 1 of 4: porphobilinogen synthase (EC 4.2.1.24). Genes: FCULG_00009628 (A0A2T4GIM0)
  2 5-aminolevulinate = porphobilinogen + 2 H2O + H(+) [RHEA:24064]
Step 2 of 4: hydroxymethylbilane synthase (EC 2.5.1.61). Genes: FCULG_00012051 (A0A2T4GFM4)
  4 porphobilinogen + H2O = hydroxymethylbilane + 4 NH4(+) [RHEA:13185]
Step 4 of 4: uroporphyrinogen decarboxylase (EC 4.1.1.37). Genes: FCULG_00004075 (A0A2T4H7G7)
  uroporphyrinogen III + 4 H(+) = coproporphyrinogen III + 4 CO2 [RHEA:19865]
  uroporphyrinogen I + 4 H(+) = coproporphyrinogen I + 4 CO2 [RHEA:31239]

Not placed at a step:
Other members. Genes: FCULG_00001847 (A0A2T4GN16), FCULG_00010688 (A0A2T4GZZ0)
